Pyruvate metabolism in Lactococcus lactis subsp cremoris NZ9000
Subsystem of AGORA2 Lactococcus lactis subsp cremoris NZ9000, a genome-scale metabolic model of Lactococcus lactis subsp cremoris NZ9000, version 2.01. It holds 15 reactions and 21 genes.
Reactions are grouped by the subsystem they have in other AGORA2 strains.

- Acetaldehyde + CoA + NAD+ <=> Acetyl-CoA + H+ + NADH in the cytoplasm. acetaldehyde dehydrogenase (acetylating) (EC 1.2.1.10), encoded by LLNZ_RS12200. MetaNetX MNXR353.
- Acetyl-CoA + Carboxybiotin-carboxyl-carrier protein => Holocarboxylase (biotin covalent bound to Lys residue of apoC) + Malonyl-CoA in the cytoplasm. Acetyl-CoA:carbon-dioxide ligase (ADP-forming) (EC 6.4.1.2), encoded by LLNZ_RS08905 and LLNZ_RS08900. MetaNetX MNXR48676.
- Acetyl-CoA + CO2 + Reduced ferredoxin <=> CoA + Oxidized ferredoxin + H+ + Pyruvate in the cytoplasm. Pyruvate-flavodoxin oxidoreductase (EC 1.2.7.-) (EC 1.2.7.1), encoded by LLNZ_RS02285. MetaNetX MNXR84837.
- CoA + Pyruvate => Acetyl-CoA + Formate in the cytoplasm. pyruvate formate lyase (EC 2.3.1.54), encoded by LLNZ_RS03295 or LLNZ_RS09985. MetaNetX MNXR4175.
- Acetyl-CoA + phosphate <=> Acetyl phosphate + CoA in the cytoplasm. phosphotransacetylase (EC 2.3.1.8), encoded by LLNZ_RS03960. MetaNetX MNXR4502.
- Acetate + ATP <=> Acetyl phosphate + ADP in the cytoplasm. acetate kinase (EC 2.7.2.1), encoded by LLNZ_RS11465 or LLNZ_RS11470. MetaNetX MNXR390.
- H+ + O2 + phosphate + Pyruvate => Acetyl phosphate + CO2 + Hydrogen peroxide in the cytoplasm. pyruvate oxidase (EC 1.2.3.3), encoded by LLNZ_RS11620. MetaNetX MNXR4372.
- (R)-Acetoin + NAD+ => Diacetyl + H+ + NADH in the cytoplasm. acetoin dehydrogenase (EC 1.1.1.5), encoded by LLNZ_RS01755 or LLNZ_RS08255. MetaNetX MNXR15024.
- D-Glyceraldehyde + H+ + NADH <=> Glycerol + NAD+ in the cytoplasm. alcohol dehydrogenase (glycerol) (EC 1.1.1.1), encoded by LLNZ_RS12200 or LLNZ_RS09955. MetaNetX MNXR68334.
- glycerone + Phosphoenolpyruvate => Dihydroxyacetone phosphate + Pyruvate in the cytoplasm. Dihydroxyacetone phosphotransferase (EC 2.7.1.121), encoded by LLNZ_RS01350 or LLNZ_RS01350 or LLNZ_RS01345. MetaNetX MNXR1539.
- H2O + (R)-S-lactoylglutathionate(1-) => Reduced glutathione + H+ + D-lactate in the cytoplasm. Hydroxyacylglutathione Hydrolase (EC 3.1.2.6), encoded by LLNZ_RS02605. Rhea 25248; KEGG R01736; MetaNetX MNXR100353.
- (S)-lactaldehyde + NADP+ <=> H+ + methylglyoxal + NADPH in the cytoplasm. (S)-Lactaldehyde:NADP+ oxidoreductase (EC 1.1.1.283, 1.2.1.49), encoded by LLNZ_RS05060. MetaNetX MNXR8601.
- 2 Ferricytochrome c + L-lactate => 2 Ferrocytochrome C + 2 H+ + Pyruvate in the cytoplasm. L-Lactate dehydrogenase, irreversible, encoded by LLNZ_RS05705 or LLNZ_RS02430 or LLNZ_RS07215 or LLNZ_RS02020.
- L-lactate + Ubiquinone-8 => Pyruvate + Ubiquinol-8 in the cytoplasm. L-Lactate dehydrogenase (ubiquinone) (EC 1.1.2.3), encoded by LLNZ_RS05705 or LLNZ_RS02020 or LLNZ_RS02430 or LLNZ_RS07215. MetaNetX MNXR55668.
- L-lactate + Menaquinone 8 => Menaquinol 8 + Pyruvate in the cytoplasm. L-Lactate dehydrogenase (menaquinone) (EC 1.1.2.3), encoded by LLNZ_RS05705 or LLNZ_RS02430 or LLNZ_RS07215 or LLNZ_RS02020. MetaNetX MNXR69304.